HSFB2A targets
Arabidopsis thaliana, PlantRegMap

Transcription factor gene: AT5G62020

Targets with a motif in open or footprinted chromatin (214):
SYN1, AT1G67920, SNRK2.3, DDI1, BIOF, AGP11, BAG6, ASIL1, Hsp70-15, XRCC3, AR192, AT5G41950, AT5G01460, AT3G44590, AT1G73750, AT1G52155, HSFA7A, pde194, AT3G57810, HSFA2, ABCF3, AT1G29250, AT4G36945, Hsp70-2, MYBL2,
AT4G27652, EXO70H4, AT4G14300, AT5G67350, AT2G20950, AT1G69250, SK18, AT3G55573, AT2G17030, FBA6, MFDX2, MBF1C, RTFL11, AT5G01030, AT1G64530, AT3G15070, CYP72A8, AT1G66080, LUT1, AT5G01350, AT3G13120, WAKL4, COPT6, AT2G27260, GAPC1,
AT1G75980, AT1G54050, TPX1, AT3G47543, AT2G31480, AT5G24080, ATS9, AT3G09980, BETA-OHASE 2, AT1G77420, AT5G02430, AT1G48040, AT5G48490, AT-HSFB2B, AT1G54620, AT4G14270, AT3G13680, BGAL16, AT2G17036, DIP2, AT5G03990, AT5G55840, AT1G50740, BSM, NAC2,
CXXS2, POK1, KCS17, AT2G26970, CDC48, AT2G46787, AT1G55530, AT5G37670, AT5G03980, AT1G79060, AT5G53440, AT5G03560, iPGAM2, AT4G08960, AT4G37170, AT5G57910, AT5G04840, SPD1, PRF3, AT3G15080, AT5G25280, ZAT6, AGO1, AT5G61820, AT4G03420,
PDE329, AT3G49720, AT2G18780, ftsh4, AT4G38060, AT3G15770, SOL1, MIR156h, AT2G30000, FD1, ICK5, AT3G05350, TOC75-IV, AT2G32140, RANBP1, AT1G11100, SYP121, BOB1, FLA1, UCNL, AT1G02420, APC10, AT3G18779, HSP81-3, AT3G07150,
CPSUFE, ZCF37, HSP90.1, AT3G26510, AT4G09150, AT2G36030, DRG1, MIR850, AT5G59080, APD2, AT5G18340, AT2G46230, AT2G47720, AT5G35460, AT3G48900, AT5G19250, EPF2, AT2G17020, AT2G27580, DER1, cpHsc70-1, AT5G23480, AT5G08270, FIB, AT5G52580,
AT5G48540, AT2G02750, AT5G04610, WAKL2, VPS37-1, AT2G36690, UBC2, AT4G33660, AO1, AT3G58193, AT1G26660, PS2, GSTF7, LHY, AT2G06000, DYL1, AT3G47550, AT5G57250, AT1G47278, AT5G26320, AT1G32920, AT4G30490, AT5G63710, AT1G17080, CPN10,
AT5G63410, PEX7, AT4G10110, CPN60A, MSH7, AT4G39235, AT4G39230, AT2G20940, AT3G03610, AT1G01453, LWD2, RPB5E, HSP60-3A, RPN12b, GSTU2, cpHsc70-2, UKL4, AT5G60963, AT3G56740, ABP1, AT5G47455, AT1G22110, CDSP32, BI1, SR45a,
AT1G61640, AGK2, UBC11, AT1G11560, AT2G39110, AT5G58110, AT4G26550, AT2G20560, AT3G06520, GPAT9, HSP81-2, GolS1, AT3G09020, MAC5A
